Glycine and Serine Metabolism in Actinomyces urinae Marseille P2225
Subsystem of EMBL GEMs Actinomyces urinae Marseille P2225, a genome-scale metabolic model of Actinomyces urinae Marseille P2225. It holds 10 reactions and 8 genes.
The model file names no subsystems; reactions are grouped by the subsystem or pathway that their identifiers have in BiGG, VMH, KEGG or MetaCyc, so a group may be only a fragment of its pathway.

1. Alanine glyoxylate aminotransferase  irreversible, EC 2.6.1.44
   L-Alanine + Glyoxylate ⇌ Glycine + Pyruvate  (cytosol)

2. Glycine hydroxymethyltransferase, reversible, EC 2.1.2.1
   L-Serine + 5,6,7,8-Tetrahydrofolate ⇌ Glycine + H2O + 5,10-Methylenetetrahydrofolate  (cytosol)
   Genes: WP_072340768.1

3. D-serine dehydrogenase
   NADP+ + D-Serine ⇌ 2-Aminomalonate semialdehyde + H+ + NADPH  (cytosol)
   Genes: WP_072342039.1

4. L-serine dehydrogenase, EC 1.1.1.276
   NADP+ + L-Serine ⇌ 2-Aminomalonate semialdehyde + H+ + NADPH  (cytosol)
   Genes: WP_072342039.1

5. Phosphoglycerate dehydrogenase, EC 1.1.1.95
   3-Phospho-D-glycerate + NAD+ → 3-Phosphohydroxypyruvate + H+ + NADH  (cytosol)
   Genes: WP_072341763.1 or WP_072344471.1

6. Phosphoserine transaminase, EC 2.6.1.52
   3-Phosphohydroxypyruvate + L-Glutamate → 2-Oxoglutarate + O-Phospho-L-serine  (cytosol)
   Genes: WP_072344511.1

7. Phosphoserine phosphatase (L-serine), EC 3.1.3.3
   H2O + O-Phospho-L-serine → Phosphate + L-Serine  (cytosol)

8. L-serine deaminase, EC 4.3.1.19
   L-Serine → Ammonium + Pyruvate  (cytosol)
   Genes: WP_072343769.1

9. D-serine deaminase, EC 4.3.1.18
   D-Serine → Ammonium + Pyruvate  (cytosol)
   Genes: WP_072343769.1

10. L-threonine dehydrogenase, EC 1.1.1.103
   NAD+ + L-Threonine → L-2-Amino-3-oxobutanoate + H+ + NADH  (cytosol)
   Genes: WP_072342009.1 or WP_072343396.1